Glycolysis in Pseudotabrizicola algicola

Class: Carbohydrate degradation. Proteins placed by automatic annotation (unreviewed entries).

Sub-pathway: D-glyceraldehyde 3-phosphate and glycerone phosphate from D-glucose
Step 2 of 4: glucose-6-phosphate isomerase (EC 5.3.1.9). Genes: pgi (G3572_01710, A0A6B3RKH6)
  alpha-D-glucose 6-phosphate = beta-D-fructose 6-phosphate [RHEA:11816]

Sub-pathway: D-glyceraldehyde 3-phosphate from glycerone phosphate
Step 1 of 1: triose-phosphate isomerase (EC 5.3.1.1). Genes: tpiA (G3572_03920, A0A6B3RKC6)
  D-glyceraldehyde 3-phosphate = dihydroxyacetone phosphate [RHEA:18585]

Sub-pathway: pyruvate from D-glyceraldehyde 3-phosphate
Step 2 of 5: phosphoglycerate kinase (EC 2.7.2.3). Genes: pgk (G3572_05795, A0A6B3RRI7)
  (2R)-3-phosphoglycerate + ATP = (2R)-3-phospho-glyceroyl phosphate + ADP [RHEA:14801]
Step 3 of 5: phosphoglycerate mutase (2,3-diphosphoglycerate-dependent) (EC 5.4.2.11); phosphoglycerate mutase (2,3-diphosphoglycerate-independent) (EC 5.4.2.12). Genes: gpmI (G3572_07470, A0A6B3RSE4)
  (2R)-2-phosphoglycerate = (2R)-3-phosphoglycerate [RHEA:15901]
Step 4 of 5: phosphopyruvate hydratase (EC 4.2.1.11). Genes: eno (G3572_03395, A0A6B3RJ73)
  (2R)-2-phosphoglycerate = phosphoenolpyruvate + H2O [RHEA:10164]
Step 5 of 5: pyruvate kinase (EC 2.7.1.40). Genes: pyk (G3572_08380, A0A6B3RT17)
  pyruvate + ATP = phosphoenolpyruvate + ADP + H(+) [RHEA:18157]

Not placed at a step:
Other members. Genes: G3572_05805 (A0A6B3RJY2)
